Siroheme biosynthesis in Trichoderma simmonsii

Class: Porphyrin-containing compound metabolism. Proteins placed by automatic annotation (unreviewed entries).

Sub-pathway: sirohydrochlorin from precorrin-2
Step 1 of 1: precorrin-2 dehydrogenase (EC 1.3.1.76). Genes: H0G86_008561 (A0A8G0PM25)
  precorrin-2 + NAD(+) = sirohydrochlorin + NADH + 2 H(+) [RHEA:15613]
